Organism: Digitaria exilis
Source: MapMan bin assignment (PLAZA 5.0)

Genes assigned to this bin (2):
- Dexi7A01G0007650
- Dexi7B01G0008610

MapMan bin: Cell cycle organisation > mitosis and meiosis > chromosome segregation > kinetochore proteins > NDC80 outer kinetochore complex > component MUN/SPC24
Identifier: 13.3.2.3.2.4
Parent bin: Cell cycle organisation > mitosis and meiosis > chromosome segregation > kinetochore proteins > NDC80 outer kinetochore complex
